A KEGG organism pathway
Organism: Procambarus clarkii (red swamp crayfish) (Eukaryotes > Animals > other Arthropods > Crustaceans)
Derived from the reference map by orthology, which does not show that the pathway is active here.

Reactions:
  GM1 => GM2. GM1 + H2O <=> GM2 + D-Galactose (R06010, EC 3.2.1.23). Catalysed by beta-galactosidase: 123744885, 123770453.

This pathway is Glycosphingolipid biosynthesis - ganglio series - Procambarus clarkii (red swamp crayfish).
KEGG pathway pcla00604
Class: Metabolism > Glycan biosynthesis and metabolism
